L-lysine biosynthesis via DAP pathway in Paenibacillus thalictri

Class: Amino-acid biosynthesis. Proteins placed by automatic annotation (unreviewed entries).

Sub-pathway: (S)-tetrahydrodipicolinate from L-aspartate
Step 1 of 4: aspartate kinase (EC 2.7.2.4). Genes: dapG (EYB31_16715, A0A4Q9DQC5), EYB31_09850 (A0A4Q9DVZ8)
  L-aspartate + ATP = 4-phospho-L-aspartate + ADP [RHEA:23776]
Step 2 of 4: aspartate-semialdehyde dehydrogenase (EC 1.2.1.11). Genes: asd (EYB31_16710, A0A4Q9DQW0)
  L-aspartate 4-semialdehyde + phosphate + NADP(+) = 4-phospho-L-aspartate + NADPH + H(+) [RHEA:24284]
Step 3 of 4: 4-hydroxy-tetrahydrodipicolinate synthase (EC 4.3.3.7). Genes: dapA (EYB31_16720, A0A4Q9DNW0), dapA (EYB31_10865, A0A4Q9DU67), dapA (EYB31_02045, A0A4Q9DZD2)
  L-aspartate 4-semialdehyde + pyruvate = (2S,4S)-4-hydroxy-2,3,4,5-tetrahydrodipicolinate + H2O + H(+) [RHEA:34171]
Step 4 of 4: 4-hydroxy-tetrahydrodipicolinate reductase (EC 1.17.1.8). Genes: dapB (EYB31_08875, A0A4Q9DU06)
  (S)-2,3,4,5-tetrahydrodipicolinate + NADP(+) + H2O = (2S,4S)-4-hydroxy-2,3,4,5-tetrahydrodipicolinate + NADPH + H(+) [RHEA:35331]
  (S)-2,3,4,5-tetrahydrodipicolinate + NAD(+) + H2O = (2S,4S)-4-hydroxy-2,3,4,5-tetrahydrodipicolinate + NADH + H(+) [RHEA:35323]

Sub-pathway: LL-2,6-diaminopimelate from (S)-tetrahydrodipicolinate (acetylase route)
Step 1 of 3: tetrahydrodipicolinate N-acetyltransferase (EC 2.3.1.89). Genes: dapD (EYB31_14945, A0A4V2J465)
  (S)-2,3,4,5-tetrahydrodipicolinate + acetyl-CoA + H2O = L-2-acetamido-6-oxoheptanedioate + CoA [RHEA:13085]
Step 3 of 3: N-acetyldiaminopimelate deacetylase (EC 3.5.1.47). Genes: EYB31_14940 (A0A4Q9DU10)
  N-acetyl-(2S,6S)-2,6-diaminopimelate + H2O = (2S,6S)-2,6-diaminopimelate + acetate [RHEA:20405]

Sub-pathway: LL-2,6-diaminopimelate from (S)-tetrahydrodipicolinate (succinylase route)
Step 3 of 3: succinyl-diaminopimelate desuccinylase (EC 3.5.1.18). Genes: EYB31_31555 (A0A4Q9DG76), EYB31_20875 (A0A4V6MSF5)
  N-succinyl-(2S,6S)-2,6-diaminopimelate + H2O = (2S,6S)-2,6-diaminopimelate + succinate [RHEA:22608]

Sub-pathway: DL-2,6-diaminopimelate from LL-2,6-diaminopimelate
Step 1 of 1: diaminopimelate epimerase (EC 5.1.1.7). Genes: dapF (EYB31_15800, A0A4Q9DSE9)
  (2S,6S)-2,6-diaminopimelate = meso-2,6-diaminopimelate [RHEA:15393]

Sub-pathway: L-lysine from DL-2,6-diaminopimelate
Step 1 of 1: diaminopimelate decarboxylase (EC 4.1.1.20). Genes: lysA (EYB31_09365, A0A4Q9DVI4)
  meso-2,6-diaminopimelate + H(+) = L-lysine + CO2 [RHEA:15101]
